Photosynthesis > photophosphorylation > photosystem II > photosynthetic acclimation > non-photochemical quenching (NPQ) > qH-type antenna quenching > regulatory protein (SOQ1)
Chenopodium quinoa, MapMan bin assignment (MapMan store resource 546)

Identifier: 1.1.1.5.3.2.2
Parent bin: Photosynthesis > photophosphorylation > photosystem II > photosynthetic acclimation > non-photochemical quenching (NPQ) > qH-type antenna quenching

Genes assigned to this bin (2):
- aur62000381-ra
- aur62006736-ra
